Hydrogen sulfide biosynthesis in Fusarium kuroshium

Class: Sulfur metabolism. Proteins placed by automatic annotation (unreviewed entries).

Sub-pathway: sulfite from sulfate
Step 1 of 3: sulfate adenylyltransferase (EC 2.7.7.4); adenylyl-sulfate kinase (EC 2.7.1.25). Genes: MET3 (CDV36_015267, A0A3M2RB20)
  sulfate + ATP + H(+) = adenosine 5'-phosphosulfate + diphosphate [RHEA:18133]
  adenosine 5'-phosphosulfate + ATP = 3'-phosphoadenylyl sulfate + ADP + H(+) [RHEA:24152]
